Organism: Cenchrus purpureus
Source: MapMan bin assignment (PLAZA 5.0)

Genes assigned to this bin (6):
GWHGAORA025621, GWHGAORA058999, GWHGAORA044884, GWHGAORA031523, GWHGAORA065259, GWHGAORA016009

MapMan bin: Nutrient uptake > nitrogen assimilation > aspartate aminotransferase
Identifier: 25.1.6
Parent bin: Nutrient uptake > nitrogen assimilation
